Protein lipoylation via endogenous pathway in Penicillium nordicum

Class: Protein modification. Proteins placed by automatic annotation (unreviewed entries).

Sub-pathway: protein N(6)-(lipoyl)lysine from octanoyl-[acyl-carrier-protein]
Step 1 of 2: lipoyl(octanoyl) transferase (EC 2.3.1.181). Genes: ACN38_g4034 (A0A0M9WHH8)
  octanoyl-[ACP] + L-lysyl-[protein] = N(6)-octanoyl-L-lysyl-[protein] + holo-[ACP] + H(+) [RHEA:17665]
Step 2 of 2: lipoyl synthase (EC 2.8.1.8). Genes: ACN38_g4020 (A0A0M9WHI6)
  [[Fe-S] cluster scaffold protein carrying a second [4Fe-4S](2+) cluster] + N(6)-octanoyl-L-lysyl-[protein] + 2 oxidized [2Fe-2S]-[ferredoxin] + 2 S-adenosyl-L-methionine + 4 H(+) = [[Fe-S] cluster scaffold protein] + N(6)-[(R)-dihydrolipoyl]-L-lysyl-[protein] + 4 Fe(3+) + 2 hydrogen sulfide + 2 5'-deoxyadenosine + 2 L-methionine + 2 reduced [2Fe-2S]-[ferredoxin] [RHEA:16585]
